# Campylobacter molothri RM10537

Carbohydrate-active enzymes of this genome, by CAZy family (locus or protein name [GenBank protein]).
Taxonomy ID: 1032242
Lineage: cellular organisms; Bacteria; Pseudomonadati; Campylobacterota; Epsilonproteobacteria; Campylobacterales; Campylobacteraceae; Campylobacter
Glycoside Hydrolases (GH) in 3 proteins; GlycosylTransferases (GT) in 31 proteins; Carbohydrate Esterases (CE) in 1 proteins; Carbohydrate-Binding Modules (CBM) in 1 proteins

GH23
  CMOL_0633 (SlT) [ULN99796.1]
GH23+CBM50
  CMOL_0405 (MltD) [ULN99585.1]
GH73
  CMOL_1192 [ULO00340.1]
GT2
  CMOL_0850 [ULO00006.1]
  CMOL_0831 (PglI) [ULN99986.1]
  CMOL_0841 [ULN99996.1]
  CMOL_1106 [ULO00257.1]
  CMOL_0838 [ULN99993.1]
  CMOL_1116 [ULO00267.1]
  CMOL_0856 (WaaV) [ULO00012.1]
  CMOL_0849 [ULO00005.1]
GT2+GT2
  CMOL_1107 [ULO00258.1]
GT4
  CMOL_0830 (PglJ) [ULN99985.1]
  CMOL_0828 (PglA) [ULN99983.1]
  CMOL_0832 (PglH) [ULN99987.1]
GT9
  CMOL_0836 (WaaC) [ULN99991.1]
  CMOL_0857 (WaaF) [ULO00013.1]
GT10
  CMOL_1105 [ULO00256.1]
GT19
  CMOL_0065 (LpxB) [ULN99273.1]
GT25
  CMOL_0858 [ULO00014.1]
  CMOL_0839 [ULN99994.1]
GT28
  CMOL_0747 (MurG) [ULN99905.1]
GT30
  CMOL_0457 (KdtA) [ULN99635.1]
GT32
  CMOL_0851 [ULO00007.1]
GT42
  CMOL_0852 (CstI) [ULO00008.1]
GT51
  CMOL_0940 (PbpA) [ULO00095.1]
GT66
  CMOL_0829 (PglB) [ULN99984.1]
GT82
  CMOL_0011 [ULN99219.1]
GT107+GT107
  CMOL_1098 (KpsC) [ULO00249.1]
GT119
  CMOL_0350 (RodA) [ULN99531.1]
  CMOL_0746 (FtsW) [ULN99904.1]
GTnc
  CMOL_1117 [ULO00268.1]
  CMOL_1188 [ULO00336.1]
  CMOL_0972 (PseG) [ULO00126.1]
CE11
  CMOL_0030 (LpxC) [ULN99238.1]